INHA
Organism: Pan troglodytes

Receptors in cell-cell communication lists:
- ACVR2A: listed by ConnectomeDB2025; inferred from the human pair; PMID 12493742
- ACVR2B: listed by ConnectomeDB2025; inferred from the human pair; PMID 12493742
- TGFBR3: listed by ConnectomeDB2025; inferred from the human pair; PMID 12493742